Organism: Phyllostachys edulis
Source: MapMan bin assignment (PLAZA 5.0)

Superoxide dismutase activities (18):
PH02Gene29283, PH02Gene37656, PH02Gene11744, PH02Gene35958, PH02Gene45031, PH02Gene43183, PH02Gene19976, PH02Gene09555, PH02Gene33191, PH02Gene48771, PH02Gene29034, PH02Gene10444, PH02Gene36808, PH02Gene34919, PH02Gene35117, PH02Gene44180, PH02Gene01925, PH02Gene26748

Catalase (7):
PH02Gene08937, PH02Gene29448, PH02Gene21406, PH02Gene34256, PH02Gene12451, PH02Gene05658, PH02Gene19703

Glutathione peroxidase (9):
PH02Gene11153, PH02Gene27492, PH02Gene02688, PH02Gene20340, PH02Gene20810, PH02Gene33062, PH02Gene31020, PH02Gene39104, PH02Gene24474

MapMan bin: Redox homeostasis > enzymatic reactive oxygen scavenging
Identifier: 10.2
Parent bin: Redox homeostasis
Child terms with annotated genes: Redox homeostasis > enzymatic reactive oxygen scavenging > superoxide dismutase activities (18); Redox homeostasis > enzymatic reactive oxygen scavenging > catalase (7); Redox homeostasis > enzymatic reactive oxygen scavenging > glutathione peroxidase (9)
